Pentose phosphate pathway in Mycobacterium kyorinense

Class: Carbohydrate degradation. Proteins placed by automatic annotation (unreviewed entries).

Sub-pathway: D-ribose 5-phosphate from D-ribulose 5-phosphate (non-oxidative stage)
Step 1 of 1: ribose-5-phosphate isomerase (EC 5.3.1.6). Genes: AWC14_26010 (A0A1X1Y4W8)
  aldehydo-D-ribose 5-phosphate = D-ribulose 5-phosphate [RHEA:14657]

Sub-pathway: D-glyceraldehyde 3-phosphate and beta-D-fructose 6-phosphate from D-ribose 5-phosphate and D-xylulose 5-phosphate (non-oxidative stage)
Step 2 of 3: transaldolase (EC 2.2.1.2). Genes: tal (AWC14_04540, A0A1X1XYV3), tal (AWC14_21915, A0A1X1YEA7)
  D-sedoheptulose 7-phosphate + D-glyceraldehyde 3-phosphate = D-erythrose 4-phosphate + beta-D-fructose 6-phosphate [RHEA:17053]

Sub-pathway: D-ribulose 5-phosphate from D-glucose 6-phosphate (oxidative stage)
Step 1 of 3: glucose-6-phosphate dehydrogenase (NADP(+)) (EC 1.1.1.49); glucose-6-phosphate dehydrogenase [NAD(P)(+)] (EC 1.1.1.363). Genes: zwf (AWC14_16600, A0A1X1XDC2), zwf (AWC14_21910, A0A1X1YE73)
  D-glucose 6-phosphate + NADP(+) = 6-phospho-D-glucono-1,5-lactone + NADPH + H(+) [RHEA:15841]
Step 2 of 3: 6-phosphogluconolactonase (EC 3.1.1.31). Genes: pgl (AWC14_21900, A0A1X1YE54)
  6-phospho-D-glucono-1,5-lactone + H2O = 6-phospho-D-gluconate + H(+) [RHEA:12556]
Step 3 of 3: phosphogluconate dehydrogenase (NADP(+)-dependent, decarboxylating) (EC 1.1.1.44). Genes: AWC14_18715 (A0A1X1YKV3)
  6-phospho-D-gluconate + NADP(+) = D-ribulose 5-phosphate + CO2 + NADPH [RHEA:10116]

Not placed at a step:
Other members. Genes: AWC14_05330 (A0A1X1XWT1)
